Organism: Geodermatophilus siccatus. Proteins placed by automatic annotation (unreviewed entries).

Member. Genes: SAMN05660642_02326 (A0A1G9SQB7)
  1,2-di-(9Z-octadecenoyl)-sn-glycero-3-cytidine-5'-diphosphate + 1D-myo-inositol 3-phosphate = 1,2-di-(9Z-octadecenoyl)-sn-glycero-3-phospho-(1D-myo-inositol-3-phosphate) + CMP + H(+) [RHEA:61216]
  a CDP-1,2-diacyl-sn-glycerol + 1D-myo-inositol 3-phosphate = a 1,2-diacyl-sn-glycero-3-phospho-(1D-myo-inositol-3-phosphate) + CMP + H(+) [RHEA:60504]

Pathway: phosphatidylinositol phosphate biosynthesis (phospholipid metabolism) in Geodermatophilus siccatus.
